Alanine and aspartate metabolism in Murdochiella massiliensis CSUR P1987
Subsystem of AGORA2 Murdochiella massiliensis CSUR P1987, a genome-scale metabolic model of Murdochiella massiliensis CSUR P1987, version 2.01. It holds 7 reactions and 7 genes.
Reactions are grouped by the subsystem they have in other AGORA2 strains.

1. Alanine Racemase, EC 5.1.1.1
   L-alanine <=> D-alanine  (cytoplasm)
   Genes: BN3910_RS04995 or BN3910_RS01135

2. D-alanine--D-alanine ligase (EC 6.3.2.4)
   2 D-alanine + ATP => ADP + D-Alanyl-D-alanine + H+ + phosphate  (cytoplasm)
   Genes: BN3910_RS04595

3. aspartase racemase, EC 5.1.1.13
   D-aspartate <=> L-aspartate  (cytoplasm)
   Genes: BN3910_RS01135

4. Asparagine Synthase (Glutamine-Hydrolysing), EC 6.3.5.4
   L-aspartate + ATP + L-glutamine + H2O => AMP + L-asparagine + L-glutamate + H+ + Diphosphate  (cytoplasm)
   Genes: BN3910_RS01075

5. L-Asparagine Amidohydrolase / Cyanoamino Acid Metabolism / Nitrogen Metabolism Ec:3.5.1.1 Ec:3.5.1.38
   L-asparagine + H2O => L-aspartate + Ammonium  (cytoplasm)
   Genes: BN3910_RS01560

6. asparagine synthetase, EC 6.3.1.1
   L-aspartate + ATP + Ammonium => AMP + L-asparagine + H+ + Diphosphate  (cytoplasm)
   Genes: BN3910_RS07155

7. L-aspartase, EC 4.3.1.1
   L-aspartate => Fumarate + Ammonium  (cytoplasm)
   Genes: BN3910_RS00030